Menaquinone biosynthesis in Aureispira CCB-E

Genome GCF_031326345.1 (Bacteroidota); 6 of 12 orthologous groups present.

- MenH, 2-succinyl-6-hydroxy-2,4-cyclohexadiene-1-carboxylate synthase (COG0596; EC 4.2.99.20): QP953_RS02485 (WP_309553850.1, 271 aa), QP953_RS03600 (WP_309553991.1, 266 aa), QP953_RS07270 (WP_052596163.1, 292 aa), QP953_RS09620 (WP_309554823.1, 282 aa), QP953_RS10455 (WP_309554945.1, 280 aa), QP953_RS10505 (WP_309554954.1, 255 aa), QP953_RS10865 (WP_309555011.1, 311 aa), QP953_RS10890 (WP_309555018.1, 214 aa), QP953_RS13465 (WP_309555426.1, 275 aa), QP953_RS16105 (WP_309551793.1, 469 aa), QP953_RS16605 (WP_309551925.1, 396 aa), QP953_RS16645 (WP_309551935.1, 226 aa), QP953_RS18115 (WP_052594280.1, 223 aa), QP953_RS19965 (WP_309552594.1, 282 aa), QP953_RS20690 (WP_309552820.1, 305 aa), QP953_RS24040 (WP_309553198.1, 267 aa), QP953_RS25230 (WP_309553311.1, 305 aa), QP953_RS25235 (WP_156039792.1, 274 aa), QP953_RS25970 (WP_052598229.1, 255 aa), QP953_RS26610 (WP_309553442.1, 270 aa)
  5-enolpyruvoyl-6-hydroxy-2-succinyl-cyclohex-3-ene-1-carboxylate = (1R,6R)-6-hydroxy-2-succinyl-cyclohexa-2,4-diene-1-carboxylate + pyruvate
- MenE/FadK, O-succinylbenzoic acid-CoA ligase (COG0318; EC 6.2.1.26): QP953_RS07530 (WP_309554501.1, 477 aa), QP953_RS15165 (WP_309551614.1, 499 aa), QP953_RS17205 (WP_309552050.1, 562 aa)
  2-succinylbenzoate + ATP + CoA = 2-succinylbenzoyl-CoA + AMP + diphosphate
- FadM, 1,4-dihydroxy-2-naphthoyl-CoA hydrolase (COG0824; EC 3.1.2.28): QP953_RS03705 (WP_052593423.1, 142 aa), QP953_RS13645 (WP_052599018.1, 137 aa), QP953_RS25240 (WP_309553312.1, 168 aa)
  1,4-dihydroxy-2-naphthoyl-CoA + H2O = 1,4-dihydroxy-2-naphthoate + CoA + H(+)
- MqnA, Chorismate dehydratase (COG1427; EC 4.2.1.151): QP953_RS19585 (WP_052599244.1, 256 aa)
  chorismate = 3-[(1-carboxyvinyl)-oxy]benzoate + H2O
- MtnN, Futalosine hydrolase (COG0775; EC 3.2.2.26): QP953_RS10840 (WP_309555004.1, 224 aa)
  futalosine + H2O = dehypoxanthine futalosine + hypoxanthine
- MqnD, 1,4-dihydroxy-6-naphtoate synthase (COG2107; EC 4.1.-.-): QP953_RS22035 (WP_052592573.1, 276 aa)
Not found in this genome: MenF (COG1169), MenD (COG1165), MenC (COG1441), MenB (COG0447), MenA (COG1575), Add (COG1816)
